Serine biosynthesis in Planctopirus limnophila DSM 3776

Genome GCF_000092105.1 (Planctomycetota); 4 of 4 orthologous groups present.

- SerA, Phosphoglycerate dehydrogenase (COG0111; EC 1.1.1.95): PLIM_RS08710 (WP_013109941.1, 315 aa), PLIM_RS14525 (WP_013111080.1, 546 aa)
- SerC, Phosphoserine aminotransferase (COG1932; EC 2.6.1.52): PLIM_RS09045 (WP_013110005.1, 360 aa)
- SerB, Phosphoserine phosphatase (COG0560; EC 3.1.3.3): PLIM_RS06410 (WP_013109506.1, 333 aa)
- GlyA, Glycine/serine hydroxymethyltransferase (COG0112; EC 2.1.2.1): PLIM_RS11255 (WP_013110444.1, 418 aa)
